Organism: Alcanivorax borkumensis SK2. Proteins placed by automatic annotation (unreviewed entries).

Member: diacylglycerol O-acyltransferase (EC 2.3.1.20). Genes: atfA1 (ABO_2742, Q0VKV8), atfA2 (ABO_1804, Q0VNJ6)
  an acyl-CoA + a 1,2-diacyl-sn-glycerol = a triacyl-sn-glycerol + CoA [RHEA:10868]

Pathway: triacylglycerol biosynthesis (glycerolipid metabolism) in Alcanivorax borkumensis SK2.
